Pitalicum (Penicillium-GEMs): Transport, plasma membrane
Organism: Penicillium italicum
22 reactions.
The model file names no subsystems; reactions are grouped by the subsystem or pathway that their identifiers have in BiGG, VMH, KEGG or MetaCyc, so a group may be only a fragment of its pathway.

reaction | equation | compartment | EC | gene rule | PMID
waterDiffusionMito: water diffusion mitochondrion | Water mitochondrion [CCO-MIT-LUM] <=> H2O [CCO-CYTOSOL] | several | - | - | -
r1191: fumarate mitochondrial permease | fumarate [CCO-MIT-LUM] <=> fumarate [CCO-CYTOSOL] | several | - | - | -
r1186: dihydrofolate mitochondrial permease | dihydrofolate mitochondrion [CCO-MIT-LUM] <=> 7,8-dihydrofolate monoglutamate [CCO-CYTOSOL] | several | - | - | -
export_CO2: boundary export CO2 | CO2 [CCO-CYTOSOL] <=> CARBON-DIOXIDE_CCO-EXTRACELLULAR no name [CCO-EXTRACELLULAR] | several | - | - | -
export_2oxybutenoate: boundary export 2oxybutenoate | 2-OXOBUT-3-ENANOATE_CCO-EXTRACELLULAR no name [CCO-EXTRACELLULAR] => 2-OXOBUT-3-ENANOATE_CCO-BOUNDARY no name [CCO-BOUNDARY] | several | - | - | -
export_water: boundary export water | H2O [CCO-EXTRACELLULAR] => water boundary [CCO-BOUNDARY] | several | - | - | -
creation_sulfur: boundary sulfur | sulfur boundary [CCO-BOUNDARY] <=> sulfur extracellular [CCO-EXTRACELLULAR] | several | - | - | -
import_Sulfur: import of sulfur | sulfur extracellular [CCO-EXTRACELLULAR] <=> S0 [CCO-CYTOSOL] | several | - | - | -
import_Pimelate: import Pimelate | pimelate boundary [CCO-CYTOSOL] <=> pimelate boundary [CCO-EXTRACELLULAR] | several | - | - | -
creation_Pi: boundary Pi | phosphate boundary [CCO-BOUNDARY] <=> Pi_CCO-EXTRACELLULAR no name [CCO-EXTRACELLULAR] | several | - | - | -
creation_Fe2: boundary Fe2+ | Iron 2 boundary [CCO-BOUNDARY] <=> Iron 2 extracellular [CCO-EXTRACELLULAR] | several | - | - | -
import_Fe2: import of Fe2+ | Iron 2 extracellular [CCO-EXTRACELLULAR] <=> Fe2+ [CCO-CYTOSOL] | several | - | - | -
creation_glucose: boundary glucose | glucose boundary [CCO-BOUNDARY] => alpha-D-glucopyranose [CCO-EXTRACELLULAR] | several | - | - | -
import_o2: import of oxygen | oxygen [CCO-EXTRACELLULAR] <=> oxygen [CCO-CYTOSOL] | several | - | - | -
creation_o2: boundary oxygen | oxygen boundary [CCO-BOUNDARY] => oxygen [CCO-EXTRACELLULAR] | several | - | - | -
creation_phosphate: boundary phosphate | phosphate boundary [CCO-BOUNDARY] <=> phosphate extracellular [CCO-EXTRACELLULAR] | several | - | - | -
import_phosphate: import of phosphate | phosphate extracellular [CCO-EXTRACELLULAR] <=> diphosphate [CCO-CYTOSOL] | several | - | - | -
creation_sulfate: creation of sulfate | sulfate boundary [CCO-BOUNDARY] <=> sulfate [CCO-EXTRACELLULAR] | several | - | - | - Closed in the default model.
creation_NH3: creation of NH3 | NH3 boundary [CCO-BOUNDARY] <=> ammonia [CCO-EXTRACELLULAR] | several | - | - | -
creation_thiamine: creation of thiamine | thiamine boundary [CCO-BOUNDARY] <=> thiamine [CCO-EXTRACELLULAR] | several | - | - | -
r1348: growth | biomass [CCO-CYTOSOL] => biomass extracellular [CCO-EXTRACELLULAR] | several | - | - | -
Boundary reactions, CCO-BOUNDARY, both ways: pimelate boundary.